Nucleotide Salvage Pathway in Pseudonocardia spinosispora DSM 44797
Subsystem of EMBL GEMs Pseudonocardia spinosispora DSM 44797, a genome-scale metabolic model of Pseudonocardia spinosispora DSM 44797. It holds 103 reactions and 79 genes.
The model file names no subsystems; reactions are grouped by the subsystem or pathway that their identifiers have in BiGG, VMH, KEGG or MetaCyc, so a group may be only a fragment of its pathway.

1. Adenylate kinase, EC 2.7.4.3
   AMP + ATP <-> 2 ADP  (cytosol)
   Genes: WP_028937618.1

2. Adentylate kinase (GTP), EC 2.7.4.4
   AMP + GTP <-> ADP + GDP  (cytosol)
   Genes: WP_028937618.1

3. Adenylate cyclase, EC 4.6.1.1
   ATP -> CAMP + Diphosphate  (cytosol)
   Genes: WP_028935143.1 or WP_051342415.1 or WP_084215668.1 or WP_084215835.1

4. 3',5'-cyclic-nucleotide phosphodiesterase, EC 3.1.4.53
   CAMP + H2O -> AMP + H+  (cytosol)
   Genes: WP_084216182.1

5. Ap4A synthetase, EC 2.7.7
   2 ATP + H+ -> P1,P4-Bis(5'-adenosyl) tetraphosphate + Diphosphate  (cytosol)
   Genes: WP_084216370.1

6. Ap4A hydrolase, EC 3.6.1.41
   P1,P4-Bis(5'-adenosyl) tetraphosphate + H2O -> 2 ADP + 2 H+  (cytosol)
   Genes: WP_028932347.1 or WP_028934270.1

7. ATP amine hydrolysis (spontaneous), EC 3.5.4.18
   ATP + H+ + H2O -> ITP + Ammonium  (cytosol)
   Genes: none (spontaneous)

8. Adentylate kinase (ITP)
   AMP + ITP <-> ADP + IDP  (cytosol)
   Genes: WP_028937618.1

9. Nucleoside-triphosphatase (ITP), EC 3.6.1.5
   H2O + ITP -> H+ + IDP + Phosphate  (cytosol)
   Genes: WP_028936694.1

10. Nucleoside triphosphate pyrophosphorylase (itp), EC 3.6.1.8
   H2O + ITP -> H+ + IMP + Diphosphate  (cytosol)
   Genes: WP_037080186.1

11. 5'-nucleotidase (IMP), EC 3.1.3.5
   H2O + IMP -> Inosine + Phosphate  (cytosol)
   Genes: WP_051343037.1

12. Inosine hydrolase, EC 3.2.2.8
   H2O + Inosine -> Hypoxanthine + D-Ribose  (cytosol)
   Genes: WP_051342394.1 or WP_084216756.1

13. Hypoxanthine dehydrogenase, EC 1.17.1.4
   H2O + Hypoxanthine + NAD+ -> H+ + NADH + Xanthine  (cytosol)
   Genes: WP_028934434.1 or WP_028935945.1 or WP_028936010.1

14. Purine-nucleoside phosphorylase (Xanthosine), EC 2.4.2.1
   Phosphate + Xanthosine <-> Alpha-D-Ribose 1-phosphate + Xanthine  (cytosol)
   Genes: WP_028936587.1

15. Purine-nucleoside phosphorylase (Adenosine), EC 2.4.2.1
   Adenosine + Phosphate <-> Adenine + Alpha-D-Ribose 1-phosphate  (cytosol)
   Genes: WP_028936587.1

16. Adenine deaminase, EC 3.5.4.2
   Adenine + H+ + H2O -> Hypoxanthine + Ammonium  (cytosol)
   Genes: WP_028933331.1 or WP_037080148.1 or WP_051342601.1

17. Hypoxanthine phosphoribosyltransferase (Hypoxanthine), EC 2.4.2.8
   Hypoxanthine + 5-Phospho-alpha-D-ribose 1-diphosphate -> IMP + Diphosphate  (cytosol)
   Genes: WP_028936082.1 or WP_028937864.1

18. Purine-nucleoside phosphorylase (Inosine), EC 2.4.2.15
   Inosine + Phosphate <-> Hypoxanthine + Alpha-D-Ribose 1-phosphate  (cytosol)
   Genes: WP_028936587.1

19. Purine-nucleoside phosphorylase (Deoxyinosine), EC 2.4.2.4
   Deoxyinosine + Phosphate <-> 2-Deoxy-D-ribose 1-phosphate + Hypoxanthine  (cytosol)
   Genes: WP_028936587.1

20. Purine-nucleoside phosphorylase (Deoxyadenosine), EC 2.4.2.1
   Deoxyadenosine + Phosphate <-> 2-Deoxy-D-ribose 1-phosphate + Adenine  (cytosol)
   Genes: WP_028936587.1

21. Purine-nucleoside phosphorylase (Deoxyguanosine), EC 2.4.2.4
   Deoxyguanosine + Phosphate <-> 2-Deoxy-D-ribose 1-phosphate + Guanine  (cytosol)
   Genes: WP_028936587.1

22. Thymidine phosphorylase, EC 2.4.2.4
   Phosphate + Thymidine <-> 2-Deoxy-D-ribose 1-phosphate + Thymine  (cytosol)
   Genes: WP_028938318.1

23. Guanine deaminase, EC 3.5.4.3
   Guanine + H+ + H2O -> Ammonium + Xanthine  (cytosol)
   Genes: WP_028934856.1

24. Xanthine dehydrogenase, EC 1.17.1.4
   H2O + NAD+ + Xanthine -> H+ + NADH + Urate  (cytosol)
   Genes: WP_028934434.1 or WP_028935945.1 or WP_028936010.1 or WP_028938035.1

25. Xanthine phosphoribosyltransferase, EC 2.4.2.8
   5-Phospho-alpha-D-ribose 1-diphosphate + Xanthine -> Diphosphate + Xanthosine 5'-phosphate  (cytosol)
   Genes: WP_028936082.1

26. 5'-nucleotidase (XMP), EC 3.1.3.5
   H2O + Xanthosine 5'-phosphate -> Phosphate + Xanthosine  (cytosol)
   Genes: WP_051343037.1

27. Xanthosine hydrolase, EC 3.2.2.1
   H2O + Xanthosine -> D-Ribose + Xanthine  (cytosol)
   Genes: WP_084216756.1

28. Guanine phosphoribosyltransferase, EC 2.4.2.8
   Guanine + 5-Phospho-alpha-D-ribose 1-diphosphate -> GMP + Diphosphate  (cytosol)
   Genes: WP_028936082.1 or WP_084215681.1

29. Guanylate kinase (GMP:ATP), EC 2.7.4.8
   ATP + GMP <-> ADP + GDP  (cytosol)
   Genes: WP_084215673.1

30. 5'-nucleotidase (GMP), EC 3.1.3.5
   GMP + H2O -> Guanosine + Phosphate  (cytosol)
   Genes: WP_051343037.1

31. Purine-nucleoside phosphorylase (Guanosine), EC 2.4.2.15
   Guanosine + Phosphate <-> Guanine + Alpha-D-Ribose 1-phosphate  (cytosol)
   Genes: WP_028936587.1

32. Adenine phosphoribosyltransferase, EC 2.4.2.8
   Adenine + 5-Phospho-alpha-D-ribose 1-diphosphate -> AMP + Diphosphate  (cytosol)
   Genes: WP_084215681.1

33. Cytosine deaminase, EC 3.5.4.1
   Cytosine + H+ + H2O -> Ammonium + Uracil  (cytosol)
   Genes: WP_037074818.1 or WP_037076451.1

34. Dihydrouracil dehydrogenase (NAD), EC 1.3.1.1
   5,6-dihydrouracil + NAD+ <-> H+ + NADH + Uracil  (cytosol)

35. Pyrimidine oxygenase
   H+ + NADH + O2 + Uracil -> NAD+ + Ureidoacrylate peracid  (cytosol)
   Genes: (WP_028933871.1 and WP_051342733.1) or (WP_028936258.1 and WP_051342733.1)

36. Peroxyureidoacrylate hydrolase, EC 3.5.1.110
   H2O + Ureidoacrylate peracid -> Carbamate + H+ + Peroxyaminoacrylate  (cytosol)
   Genes: WP_037080993.1

37. Carbamate deaminase, EC 4.2.1.104
   Carbamate + 2 H+ -> CO2 + Ammonium  (cytosol)
   Genes: none (spontaneous)

38. Peroxyaminoacrylate reductase
   NADH + Peroxyaminoacrylate -> 3-Aminoacrylate + H2O + NAD+  (cytosol)
   Genes: WP_028933292.1 or WP_028935075.1

39. 3-aminoacrylate hydrolase, EC 3.5.1.-
   3-Aminoacrylate + H+ + H2O -> Malonate semialdehyde + Ammonium  (cytosol)
   Genes: WP_028935125.1 or WP_051342746.1

40. Uracil phosphoribosyltransferase, EC 2.4.2.9
   5-Phospho-alpha-D-ribose 1-diphosphate + Uracil -> Diphosphate + UMP  (cytosol)
   Genes: WP_028932279.1 or WP_028936582.1

41. 5'-nucleotidase (UMP), EC 3.1.3.5
   H2O + UMP -> Phosphate + Uridine  (cytosol)
   Genes: WP_028933324.1 or WP_051343037.1

42. Uridine kinase  ATPUridine, EC 2.7.1.48
   ATP + Uridine -> ADP + H+ + UMP  (cytosol)
   Genes: WP_028932326.1

43. UMP kinase, EC 2.7.4.4
   ATP + UMP <-> ADP + UDP  (cytosol)
   Genes: WP_028932445.1 or WP_028935440.1

44. Uridine kinase (GTP:Uridine), EC 2.7.1.48
   GTP + Uridine -> GDP + H+ + UMP  (cytosol)
   Genes: WP_028932326.1

45. Cytidylate kinase (CMP), EC 2.7.4.25
   ATP + CMP <-> ADP + CDP  (cytosol)
   Genes: WP_028935440.1

46. Nucleoside-diphosphate kinase (ATP:CDP), EC 2.7.4.6
   ATP + CDP <-> ADP + CTP  (cytosol)
   Genes: WP_028938622.1

47. Nucleoside-triphosphatase (CTP), EC 3.6.1.5
   CTP + H2O -> CDP + H+ + Phosphate  (cytosol)
   Genes: WP_028936694.1

48. Ribonucleoside-diphosphate reductase (CDP), EC 1.17.4.1
   CDP + Reduced thioredoxin -> DCDP + H2O + Oxidized thioredoxin  (cytosol)
   Genes: WP_028937283.1 or WP_028938551.1 or WP_028938753.1 or (WP_028937978.1 and WP_037080737.1)

49. Cytidylate kinase (dCMP), EC 2.7.4.25
   ATP + DCMP <-> ADP + DCDP  (cytosol)
   Genes: WP_028935440.1

50. Nucleoside-diphosphate kinase (ATP:dCDP), EC 2.7.4.6
   ATP + DCDP <-> ADP + DCTP  (cytosol)
   Genes: WP_028938622.1

51. DCTP deaminase, EC 3.5.4.13
   DCTP + H+ + H2O -> DUTP + Ammonium  (cytosol)
   Genes: WP_028934074.1

52. DUTP diphosphatase, EC 3.6.1.23
   DUTP + H2O -> DUMP + H+ + Diphosphate  (cytosol)
   Genes: WP_051341970.1 or WP_084215795.1

53. 5'-nucleotidase (dUMP), EC 3.1.3.89
   DUMP + H2O -> Deoxyuridine + Phosphate  (cytosol)
   Genes: WP_028933324.1 or WP_051343037.1

54. Deoxyuridine kinase (ATP:Deoxyuridine), EC 2.7.1.21
   ATP + Deoxyuridine -> ADP + DUMP + H+  (cytosol)

55. Thymidylate synthase, EC 2.1.1.45
   DUMP + 5,10-Methylenetetrahydrofolate -> 7,8-Dihydrofolate + DTMP  (cytosol)
   Genes: WP_028932935.1 or WP_028936075.1 or WP_028938041.1

56. DTMP kinase, EC 2.7.4.9
   ATP + DTMP <-> ADP + DTDP  (cytosol)
   Genes: WP_028936671.1 or WP_084216017.1

57. Nucleoside-diphosphate kinase (ATP:dTDP), EC 2.7.4.6
   ATP + DTDP <-> ADP + DTTP  (cytosol)
   Genes: WP_028938622.1

58. Nucleoside triphosphate pyrophosphorylase (dttp), EC 3.6.1.19
   DTTP + H2O -> DTMP + H+ + Diphosphate  (cytosol)
   Genes: WP_051341970.1

59. 5'-nucleotidase (dTMP), EC 3.1.3.89
   DTMP + H2O -> Phosphate + Thymidine  (cytosol)
   Genes: WP_028933324.1 or WP_051343037.1

60. Uridylate kinase (dUMP), EC 2.7.4.9
   ATP + DUMP <-> ADP + DUDP  (cytosol)
   Genes: WP_084216017.1

61. Nucleoside-diphosphate kinase (ATP:dUDP), EC 2.7.4.6
   ATP + DUDP <-> ADP + DUTP  (cytosol)
   Genes: WP_028938622.1

62. Nucleoside triphosphate pyrophosphorylase (dctp), EC 3.6.1.65
   DCTP + H2O -> DCMP + H+ + Diphosphate  (cytosol)
   Genes: WP_051341328.1 or WP_051341970.1 or WP_051342926.1

63. 5'-nucleotidase (dCMP), EC 3.1.3.89
   DCMP + H2O -> Deoxycytidine + Phosphate  (cytosol)
   Genes: WP_051343037.1

64. Nucleoside triphosphate pyrophosphorylase (ctp), EC 3.6.1.8
   CTP + H2O -> CMP + H+ + Diphosphate  (cytosol)
   Genes: WP_051341328.1 or WP_051341970.1 or WP_051342926.1

65. Diguanylate cyclase
   2 GTP -> 2 Diphosphate + Cyclic diguanosine monophosphate  (cytosol)
   Genes: WP_028933373.1 or WP_028936858.1 or WP_028938548.1 or WP_051341676.1 or WP_051341986.1 or WP_051343356.1 or WP_084216554.1 or WP_084216847.1

66. GTP diphosphohydrolase, EC 3.6.1.5
   GTP + 2 H2O -> GMP + 2 H+ + 2 Phosphate  (cytosol)
   Genes: WP_084215680.1

67. GTP amine hydrolysis (spontaneous)
   GTP + H+ + H2O -> Ammonium + XTP  (cytosol)
   Genes: none (spontaneous)

68. Nucleoside triphosphate pyrophosphorylase (xtp), EC 3.6.1.66
   H2O + XTP -> H+ + Diphosphate + Xanthosine 5'-phosphate  (cytosol)
   Genes: WP_037080186.1

69. Guanylate cyclase, EC 4.6.1.2
   GTP -> 3',5'-Cyclic GMP + Diphosphate  (cytosol)
   Genes: WP_028935143.1

70. 3',5'-cyclic-nucleotide phosphodiesterase, EC 3.1.4.35
   3',5'-Cyclic GMP + H2O -> GMP + H+  (cytosol)
   Genes: WP_084216182.1

71. Linear diguanylate phosphodiesterase
   H2O + 5-Phosphoguanylyl(3->5)guanosine -> 2 GMP + H+  (cytosol)

72. Nucleoside-diphosphate kinase (ATP:GDP), EC 2.7.4.6
   ATP + GDP <-> ADP + GTP  (cytosol)
   Genes: WP_028938622.1

73. Nucleoside-diphosphate kinase (ATP:UDP), EC 2.7.4.6
   ATP + UDP <-> ADP + UTP  (cytosol)
   Genes: WP_028938622.1

74. Nucleoside triphosphate pyrophosphorylase (utp), EC 3.6.1.8
   H2O + UTP -> H+ + Diphosphate + UMP  (cytosol)
   Genes: WP_051341970.1

75. Nicotinate-nucleotide adenylyltransferase, EC 2.7.7.18
   ATP + H+ + Nicotinate D-ribonucleotide <-> Deamino-NAD+ + Diphosphate  (cytosol)
   Genes: WP_084216886.1

76. 5'-nucleotidase (CMP), EC 3.1.3.91
   CMP + H2O -> Cytidine + Phosphate  (cytosol)
   Genes: WP_051343037.1

77. Cytidine deaminase, EC 3.5.4.5
   Cytidine + H+ + H2O -> Ammonium + Uridine  (cytosol)
   Genes: WP_028938319.1

78. ATP:cytidine 5'-phosphotransferase, EC 2.7.1.48
   ATP + Cytidine -> ADP + CMP + H+  (cytosol)
   Genes: WP_028932326.1

79. Cytidine kinase (GTP), EC 2.7.1.48
   Cytidine + GTP -> CMP + GDP + H+  (cytosol)
   Genes: WP_028932326.1

80. 5'-nucleotidase (AMP), EC 3.1.3.5
   AMP + H2O -> Adenosine + Phosphate  (cytosol)
   Genes: WP_051343037.1

81. Adenosine deaminase, EC 3.5.4.4
   Adenosine + H+ + H2O -> Inosine + Ammonium  (cytosol)
   Genes: WP_028933847.1 or WP_037079575.1 or WP_037081194.1

82. Adenosine kinase, EC 2.7.1.74
   Adenosine + ATP -> ADP + AMP + H+  (cytosol)
   Genes: WP_028932809.1

83. Nucleoside-triphosphatase (GTP), EC 3.6.5.6
   GTP + H2O -> GDP + H+ + Phosphate  (cytosol)
   Genes: WP_028936694.1

84. Nucleoside triphosphate pyrophosphorylase (gtp), EC 3.6.1.8
   GTP + H2O -> GMP + H+ + Diphosphate  (cytosol)
   Genes: WP_028938559.1 or WP_051341970.1

85. Nucleoside triphosphate pyrophosphorylase (atp), EC 3.6.1.8
   ATP + H2O -> AMP + H+ + Diphosphate  (cytosol)
   Genes: WP_051341970.1

86. Nucleoside triphosphate tripolyhydrolase
   GTP + H2O -> Guanosine + Inorganic triphosphate  (cytosol)
   Genes: WP_028938721.1

87. Ribonucleoside-diphosphate reductase (ADP), EC 1.17.4.1
   ADP + Reduced thioredoxin -> DADP + H2O + Oxidized thioredoxin  (cytosol)
   Genes: WP_028937283.1 or WP_028938551.1 or WP_028938753.1 or (WP_028937978.1 and WP_037080737.1)

88. Deoxyadenylate kinase, EC 2.7.4.3
   ATP + DAMP <-> ADP + DADP  (cytosol)
   Genes: WP_084216859.1

89. Nucleoside-diphosphate kinase (ATP:dADP), EC 2.7.4.6
   ATP + DADP <-> ADP + DATP  (cytosol)
   Genes: WP_028938622.1

90. DATP amine hydrolysis (spontaneous)
   DATP + H+ + H2O -> DITP + Ammonium  (cytosol)
   Genes: none (spontaneous)

91. Nucleoside triphosphate pyrophosphorylase (ditp), EC 3.6.1.66
   DITP + H2O -> DIMP + H+ + Diphosphate  (cytosol)
   Genes: WP_037080186.1

92. 5'-nucleotidase (dIMP)
   DIMP + H2O -> Deoxyinosine + Phosphate  (cytosol)
   Genes: WP_051343037.1

93. Nucleoside triphosphate pyrophosphorylase (datp), EC 3.6.1.19
   DATP + H2O -> DAMP + H+ + Diphosphate  (cytosol)
   Genes: WP_037080726.1 or WP_051341970.1

94. 5'-nucleotidase (dAMP), EC 3.1.3.89
   DAMP + H2O -> Deoxyadenosine + Phosphate  (cytosol)
   Genes: WP_051343037.1

95. Deoxyadenosine deaminase, EC 3.5.4.4
   Deoxyadenosine + H+ + H2O -> Deoxyinosine + Ammonium  (cytosol)
   Genes: WP_028933847.1 or WP_037079575.1

96. Ribonucleoside-diphosphate reductase (GDP), EC 1.17.4.1
   GDP + Reduced thioredoxin -> DGDP + H2O + Oxidized thioredoxin  (cytosol)
   Genes: WP_028937283.1 or WP_028938551.1 or WP_028938753.1 or (WP_028937978.1 and WP_037080737.1)

97. Deoxyguanylate kinase (dGMP:ATP), EC 2.7.4.8
   ATP + DGMP <-> ADP + DGDP  (cytosol)
   Genes: WP_084215673.1

98. Nucleoside-diphosphate kinase (ATP:dGDP), EC 2.7.4.6
   ATP + DGDP <-> ADP + DGTP  (cytosol)
   Genes: WP_028938622.1

99. Nucleoside triphosphate pyrophosphorylase (dgtp), EC 3.6.1.19
   DGTP + H2O -> DGMP + H+ + Diphosphate  (cytosol)
   Genes: WP_028938559.1 or WP_051341970.1

100. 5'-nucleotidase (dGMP), EC 3.1.3.89
   DGMP + H2O -> Deoxyguanosine + Phosphate  (cytosol)
   Genes: WP_051343037.1

101. Nucleoside triphosphate tripolyhydrolase, EC 3.1.5.1
   DGTP + H2O -> Deoxyguanosine + Inorganic triphosphate  (cytosol)
   Genes: WP_028938721.1

102. Ribonucleoside-diphosphate reductase (UDP), EC 1.17.4.1
   Reduced thioredoxin + UDP -> DUDP + H2O + Oxidized thioredoxin  (cytosol)
   Genes: WP_028937283.1 or WP_028938551.1 or WP_028938753.1 or (WP_028937978.1 and WP_037080737.1)

103. Ribonucleoside-triphosphate reductase (GTP) (flavodoxin)
   GTP + Flavodoxin (reduced) - obsolete -> DGTP + H2O + Flavodoxin (oxidized) - obsolete  (cytosol)